Pathway: Chlorocyclohexane and chlorobenzene degradation - Exiguobacterium antarcticum
KEGG pathway ean00361
Organism: Exiguobacterium antarcticum (Prokaryotes > Bacteria > Bacilli > Exiguobacterium)
The steps and any description are KEGG's general ones. This genome's genes are matched to them by orthology.
Class: Metabolism > Xenobiotics biodegradation and metabolism

## Reactions
* Chloroacetic acid => Glycolate. Chloroacetic acid + H2O <=> Glycolate + Hydrochloric acid (R05287, EC 3.8.1.2). Catalysed by 2-haloacid dehalogenase: Eab7_2606, Eab7_0155.
* 4-Chlorocatechol => 5-Chloro-2-hydroxymuconic semialdehyde. 4-Chlorocatechol + Oxygen <=> 5-Chloro-2-hydroxymuconic semialdehyde (R05406, EC 1.13.11.2). Catalysed by catechol 2,3-dioxygenase: Eab7_0265.
